A KEGG organism pathway
Organism: Sulfurimonas aquatica (Prokaryotes > Bacteria > Campylobacterota > Sulfurimonas)
Derived from the reference map by orthology, which does not show that the pathway is active here.
Only part of this genome's gene assignments is listed here.

Genes:
  ligA (GJV85_05165): NAD-dependent DNA ligase LigA [K01972; EC 6.5.1.2]
  dnaE (GJV85_07630): DNA polymerase III subunit alpha [K02337; EC 2.7.7.7]
  GJV85_00010: DNA polymerase III subunit beta [K02338; EC 2.7.7.7]
  GJV85_09920: hypothetical protein [K02340; EC 2.7.7.7]
  GJV85_10370: DNA polymerase III subunit delta' [K02341; EC 2.7.7.7]
  GJV85_02950: 3'-5' exonuclease [K02342; EC 2.7.7.7]
  GJV85_04900: 3'-5' exonuclease [K02342; EC 2.7.7.7]
  GJV85_03130: DNA polymerase III subunit gamma/tau [K02343; EC 2.7.7.7]
  GJV85_08235: DNA mismatch repair protein [K03555]
  GJV85_03965: exodeoxyribonuclease VII large subunit [K03601; EC 3.1.11.6]
  xseB (GJV85_04995): exodeoxyribonuclease VII small subunit [K03602; EC 3.1.11.6]
  GJV85_05270: AAA family ATPase [K03657; EC 5.6.2.4]
  GJV85_10600: AAA family ATPase [K03657; EC 5.6.2.4]
  recJ (GJV85_13105): single-stranded-DNA-specific exonuclease [K07462; EC 3.1.-.-]

Name of this pathway: Mismatch repair - Sulfurimonas aquatica
KEGG pathway saqt03430
Class: Genetic Information Processing > Replication and repair

DNA mismatch repair (MMR) is a highly conserved biological pathway that plays a key role in maintaining genomic stability. MMR corrects DNA mismatches generated during DNA replication, thereby preventing mutations from becoming permanent in dividing cells. MMR also suppresses homologous recombination and was recently shown to play a role in DNA damage signaling. Defects in MMR are associated with genome-wide instability, predisposition to certain types of cancer including HNPCC, resistance to certain chemotherapeutic agents, and abnormalities in meiosis and sterility in mammalian systems. The Escherichia coli MMR pathway has been extensively studied and is well characterized. In E. coli, the mismatch-activated MutS-MutL-ATP complex licenses MutH to incise the nearest unmethylated GATC sequence. UvrD and an exonuclease generate a gap. This gap is filled by pol III and DNA ligase. The GATC sites are then methylated by Dam. Several human MMR proteins have been identified based on their homology to E. coli MMR proteins. These include human homologs of MutS and MutL. Although E. coli MutS and MutL proteins are homodimers, human MutS and MutL homologs are heterodimers. The role of hemimethylated dGATC sites as a signal for strand discrimination is not conserved from E. coli to human. Human MMR is presumed to be nick-directed in vivo, and is thought to discriminate daughter and template strands using a strand-specific nick.
